EMBL GEMs Kordiimonas lipolytica M41: genome-scale metabolic model of Kordiimonas lipolytica M41
Built automatically with CarveMe from the RefSeq genome (Machado et al. 2018, PMID 30192979).

The model has 1453 reactions, 1064 metabolites and 741 genes. Metabolites by compartment: cytosol 797, periplasm 152, extracellular space 115.
The model file names no subsystems; reactions are grouped by the subsystem or pathway that their identifiers have in BiGG, VMH, KEGG or MetaCyc, so a group may be only a fragment of its pathway.

Subsystems (reactions, genes):
- Cofactor and Prosthetic Group Biosynthesis: 130, 110
- Cell Envelope Biosynthesis: 120, 43
- Exchange and demand reactions: 120, 0
- Glycerophospholipid metabolism: 107, 22
- Transport, Inner Membrane: 93, 24
- Alternate Carbon Metabolism: 78, 72
- Nucleotide Salvage Pathway: 68, 50
- Transport: 53, 31
- Membrane Lipid Metabolism: 51, 23
- Arginine and proline metabolism: 31, 29
- Transport, extracellular: 31, 17
- Transport, Outer Membrane Porin: 31, 2
- Inorganic Ion Transport and Metabolism: 31, 22
- Murein Recycling: 27, 14
- Oxidative Phosphorylation: 23, 25
- Glycolysis / Gluconeogenesis: 22, 28
- Valine, leucine, and isoleucine metabolism: 21, 18
- Tyrosine, Tryptophan, and Phenylalanine Metabolism: 20, 24
- Purine and Pyrimidine Biosynthesis: 19, 21
- Transport, Outer Membrane: 16, 11
- Reactions with no subsystem: 16, 11
- Histidine metabolism: 16, 23
- Methionine Metabolism: 15, 12
- Murein Biosynthesis: 13, 9
- Cysteine Metabolism: 13, 20
- Threonine and Lysine Metabolism: 13, 16
- Folate Metabolism: 12, 11
- Aromatic Compounds Degradation, B Ketoadipate pathway: 11, 4
- Glycine and Serine Metabolism: 11, 14
- Pentose phosphate pathway: 11, 9
- Pyruvate metabolism: 10, 11
- Amino acids and related molecules: 10, 8
- Membrane Metabolism: 10, 1
- Citric Acid Cycle: 9, 10
- Vitamins and Cofactor Biosynthesis: 7, 5
- Alanine and Aspartate Metabolism: 7, 8
- Carbohydrates and related molecules: 7, 4
- Aromatic Compound degradation: 7, 3
- Anaplerotic Reactions: 7, 9
- 4 hydroxyphenylacetate catabolism: 6, 4
- Tyrosine metabolism: 6, 4
- Nitrogen metabolism: 6, 8
- Lysine metabolism: 6, 7
- Lipids: 4, 1
- Glycine, serine and threonine metabolism: 4, 1
- Valine, leucine and isoleucine degradation: 4, 4
- Fatty acid activation: 4, 5
- Central Metabolism: 4, 7
- Glutamate metabolism: 4, 9
- Glycine, serine, alanine, and threonine metabolism: 4, 4
- Methylglyoxal Metabolism: 4, 4
- Lipopolysaccharide Biosynthesis / Recycling: 4, 0
- Fatty Acid Degradation: 3, 4
- Nucleotide Metabolism: 3, 3
- TCA cycle: 3, 2
- Glycerolipid metabolism: 3, 3
- Sulfur metabolism: 3, 2
- Fatty Acid Metabolism: 3, 0
- Fructose and mannose metabolism: 3, 1
- NAD Metabolism: 3, 3
- Nucleotides and nucleic acids: 3, 6
- Propanoate metabolism: 2, 2
- Nucleotides: 2, 3
- Amino Acid Metabolism: 2, 3
- Redox Metabolism: 2, 2
- Butanoate metabolism: 2, 4
- Aromatic Compounds Degradation, Toluene Pathway: 2, 2
- Other Amino Acid Metabolism: 2, 2
- Pyrimidine metabolism: 2, 1
- Folate biosynthesis: 2, 1
- Pyrimidine catabolism: 2, 2
- Riboflavin metabolism: 2, 3
- Galactose metabolism: 2, 0
- Glyoxylate Metabolism: 2, 1
- Glutathione metabolism: 2, 3
- Starch and sucrose metabolism: 2, 2
- Biomass and maintenance functions: 2, 3
- Gluconeogenesis: 2, 1
- Glycogen and sucrose metabolism: 2, 1
- Benzoate degradation: 1, 2
- Urea cycle and metabolism of amino groups: 1, 1
- Coenzymes and prosthetic groups: 1, 1
- Purine metabolism (De novo): 1, 2
- IMP Biosynthesis: 1, 2
- Stickland Reaction: 1, 1
- Phenylacetyl-CoA pathway: 1, 3
- Fatty acid synthesis: 1, 0
- Methane metabolism: 1, 2
- Respiratory chain: 1, 2
- Putative Transporters: 1, 0
- One carbon pool by folate: 1, 1
- Glyoxylate and dicarboxylate metabolism: 1, 2
- Energy Metabolism: 1, 3
- Laminarine Metabolism: 1, 1
- Polyprenyl Metabolism: 1, 1
- Inositol phosphate metabolism: 1, 1
- 1 2 Propanediol Catabolism: 1, 1
- Inositol Metabolism: 1, 1
- Other: 1, 0
- Nitrite metabolism: 1, 1
- Photorespiration/Glyoxylate Degredation: 1, 0
- Aromatic Acid Breakdown: 1, 0
- Phenylalanine metabolism: 1, 5
- Respiration: 1, 1
- Vitamin B6 metabolism: 1, 2
- Pyridoxine Metabolism: 1, 1
- Secondary transporters: 1, 1
- Alanine, aspartate and glutamate metabolism: 1, 1
- Oxidoreduction of electron transfer metabolites: 1, 1
- Lipopolysaccharide biosynthesis: 1, 1
- Cofactor and Prosthetic Group Metabolism: 1, 3
- Tryptophan metabolism: 1, 1

Biomass reaction Biomass reaction: 0.000215957 10-Formyltetrahydrofolate + 0.497466 L-Alanine + 0.000215957 S-Adenosyl-L-methionine + 0.286451 L-Arginine + 0.233442 L-Asparagine + 0.233442 L-Aspartate + 52.4155 ATP + 0.00504062 Calcium + 0.00504062 Chloride + 0.000557809 Coenzyme A + 9.68419e-05 Co2+ + 0.129292 CTP + 0.000686609 Cu2+ + 0.0886878 L-Cysteine + 0.0253397 DATP + 0.0261638 DCTP + 0.0261638 DGTP + 0.0253397 DTTP + 0.000215957 Flavin adenine dinucleotide oxidized + 0.00650293 Fe2+ + 0.00756142 Fe3+ + 0.254849 L-Glutamine + 0.254849 L-Glutamate + 0.59329 Glycine + 0.208303 GTP + 47.0666 H2O + 0.0917461 L-Histidine + 0.281354 L-Isoleucine + 0.189029 Potassium + 0.436303 L-Leucine + 0.332324 L-Lysine + 0.148832 L-Methionine + 0.00840103 Magnesium + 0.000215957 5,10-Methylenetetrahydrofolate + 0.000669178 Mn2+ + 9.68419e-05 Menaquinol 8 + 0.00177318 Nicotinamide adenine dinucleotide + 0.000432883 Nicotinamide adenine dinucleotide phosphate + 0.179414 L-Phenylalanine + 0.214074 L-Proline + 0.000215957 Pyridoxal 5'-phosphate + 0.000215957 Riboflavin + 0.208977 L-Serine + 0.004201 Sulfate + 0.000215957 5,6,7,8-Tetrahydrofolate + 0.000215957 Thiamine diphosphate + 0.245675 L-Threonine + 0.0550478 L-Tryptophan + 0.133541 L-Tyrosine + 0.0968419 Undecaprenyl-diphospho-N-acetylmuramoyl-(N-acetylglucosamine)-L-ala-D-glu-meso-2,6-diaminopimeloyl-D-ala-D-ala + 0.139553 UTP + 0.409798 L-Valine + 0.000330231 Zinc => 52.2462 ADP + 52.2462 H+ + 52.242 Phosphate + 0.749462 Diphosphate